Organism: Rhizobium grahamii. Proteins placed by automatic annotation (unreviewed entries).

Sub-pathway: sulfite from sulfate
Step 1 of 3: sulfate adenylyltransferase (EC 2.7.7.4). Genes: cysD (FZ934_02320, A0A5Q0C502)
  sulfate + ATP + H(+) = adenosine 5'-phosphosulfate + diphosphate [RHEA:18133]
Step 1 of 3: sulfate adenylyltransferase (EC 2.7.7.4); adenylyl-sulfate kinase (EC 2.7.1.25). Genes: cysN (FZ934_02315, A0A5Q0C1R8)
  sulfate + ATP + H(+) = adenosine 5'-phosphosulfate + diphosphate [RHEA:18133]
  adenosine 5'-phosphosulfate + ATP = 3'-phosphoadenylyl sulfate + ADP + H(+) [RHEA:24152]

Pathway: hydrogen sulfide biosynthesis (sulfur metabolism) in Rhizobium grahamii.
